Pectin degradation in Paramesorhizobium deserti

Class: Glycan metabolism. Proteins placed by automatic annotation (unreviewed entries).

Sub-pathway: 2-dehydro-3-deoxy-D-gluconate from pectin
Step 4 of 5: 5-dehydro-4-deoxy-D-glucuronate isomerase (EC 5.3.1.17). Genes: kduI (ATN84_19750, A0A135HQN1), kduI (ATN84_17930, A0A135HRN4)
  5-dehydro-4-deoxy-D-glucuronate = 3-deoxy-D-glycero-2,5-hexodiulosonate [RHEA:23896]
